Glutamine biosynthesis in Hydrogenovibrio crunogenus SP-41

Genome GCF_004786015.1 (Gammaproteobacteria); 6 of 6 orthologous groups present.

- GdhA, Glutamate dehydrogenase (COG0334; EC 1.4.1.2;EC 1.4.1.4): GHNINEIG_RS09705 (WP_135796468.1, 424 aa)
- GlnA, Glutamine synthetase (COG0174; EC 6.3.1.2): GHNINEIG_RS02815 (WP_135795242.1, 468 aa), GHNINEIG_RS09445 (WP_135796421.1, 451 aa)
- GltB1, Glutamate synthase domain 1 (COG0067; EC 1.4.1.13): GHNINEIG_RS10315 (WP_135796571.1, 1493 aa)
- GltB2, Glutamate synthase domain 2 (COG0069; EC 1.4.1.13): GHNINEIG_RS10315 (WP_135796571.1, 1493 aa)
- GltB3, Glutamate synthase domain 3 (COG0070; EC 1.4.1.13): GHNINEIG_RS10315 (WP_135796571.1, 1493 aa)
- GltD, NADPH-dependent glutamate synthase small chain (COG0493; EC 1.4.1.13): GHNINEIG_RS10320 (WP_135796572.1, 470 aa)
